Protoheme biosynthesis in Candidatus Campylobacter infans

Class: Porphyrin-containing compound metabolism. Proteins placed by automatic annotation (unreviewed entries).

Sub-pathway: protoheme from protoporphyrin-IX
Step 1 of 1: protoporphyrin ferrochelatase (EC 4.98.1.1); coproporphyrin ferrochelatase (EC 4.99.1.9). Genes: hemH (CINF_1153, A0A7H9CHQ1)
  heme b + 2 H(+) = protoporphyrin IX + Fe(2+) [RHEA:22584]
  Fe-coproporphyrin III + 2 H(+) = coproporphyrin III + Fe(2+) [RHEA:49572]
